A KEGG organism pathway
Organism: Myotis yumanensis (Yuma myotis) (Eukaryotes > Animals > Mammals > Chiroptera)
Genes are placed on KEGG's reference pathway by orthology. The organism may not use every step.

## Reaction sequence 1
1) 7-Dehydrocholesterol => Vitamin D3. 7-Dehydrocholesterol + hn <=> Vitamin D3 (R03311). Non-enzymatic.
2) Vitamin D3 => Calcidiol. Calcidiol + [Oxidized NADPH---hemoprotein reductase] + H2O <=> Vitamin D3 + [Reduced NADPH---hemoprotein reductase] + Oxygen (R03611, EC 1.14.14.24). Catalysed by vitamin D 25-hydroxylase: CYP2R1 (139019062).
3) Calcidiol => Calcitriol. Calcidiol + 2 Reduced adrenal ferredoxin + 2 H+ + Oxygen <=> Calcitriol + Oxidized adrenal ferredoxin + H2O (R03610, EC 1.14.15.18). Catalysed by calcidiol 1-monooxygenase (25-hydroxyvitamin D3 1alpha-hydroxylase): CYP27B1 (139006968).

## Reaction sequence 2 (genes listed for only part of it)
1) trans,trans-Farnesyl diphosphate => Presqualene diphosphate. 2 trans,trans-Farnesyl diphosphate <=> Diphosphate + Presqualene diphosphate (R00702, EC 2.5.1.21). Catalysed by farnesyl-diphosphate farnesyltransferase: FDFT1 (139010695).
2) Presqualene diphosphate => Squalene. Presqualene diphosphate + NADPH + H+ <=> Diphosphate + Squalene + NADP+ (R02872, EC 2.5.1.21). Catalysed by farnesyl-diphosphate farnesyltransferase: FDFT1.
3) Squalene => (S)-2,3-Epoxysqualene. Squalene + Oxygen + [Reduced NADPH---hemoprotein reductase] <=> (S)-2,3-Epoxysqualene + [Oxidized NADPH---hemoprotein reductase] + H2O (R02874, EC 1.14.14.17). Catalysed by squalene monooxygenase: SQLE (138993502).
4) (S)-2,3-Epoxysqualene <=> Lanosterol (R03199, EC 5.4.99.7). Catalysed by lanosterol synthase: LSS (139004202).
5) Lanosterol => 4,4-Dimethyl-5alpha-cholesta-8,14,24-trien-3beta-ol. Lanosterol + 3 [Reduced NADPH---hemoprotein reductase] + 3 Oxygen <=> 4,4-Dimethyl-5alpha-cholesta-8,14,24-trien-3beta-ol + Formate + 3 [Oxidized NADPH---hemoprotein reductase] + 4 H2O (R05640, EC 1.14.14.154). Catalysed by sterol 14alpha-demethylase: CYP51A1 (139016336).
6) 4,4-Dimethyl-5alpha-cholesta-8,14,24-trien-3beta-ol => 14-Demethyllanosterol. 14-Demethyllanosterol + NADP+ <=> 4,4-Dimethyl-5alpha-cholesta-8,14,24-trien-3beta-ol + NADPH + H+ (R05639, EC 1.3.1.70). Catalysed by Delta14-sterol reductase: TM7SF2 (139018732); Delta14-sterol reductase (lamin-B receptor): LBR (138999306).
7) 14-Demethyllanosterol => 4alpha-Methylzymosterol-4-carboxylate. 14-Demethyllanosterol + 6 Ferrocytochrome b5 + 3 Oxygen + 6 H+ <=> 4alpha-Methylzymosterol-4-carboxylate + 6 Ferricytochrome b5 + 4 H2O (R07509, EC 1.14.18.9). Catalysed by methylsterol monooxygenase: MSMO1 (139010643).
8) 4alpha-Methylzymosterol-4-carboxylate => 3-Keto-4-methylzymosterol. 4alpha-Methylzymosterol-4-carboxylate + NADP+ <=> 3-Keto-4-methylzymosterol + NADPH + H+ + CO2 (R07494, EC 1.1.1.170). Catalysed by sterol-4alpha-carboxylate 3-dehydrogenase (decarboxylating): NSDHL (139018527).
9) 3-Keto-4-methylzymosterol => 4alpha-Methylzymosterol. 3-Keto-4-methylzymosterol + NADPH + H+ <=> 4alpha-Methylzymosterol + NADP+ (R07495, EC 1.1.1.270). Catalysed by 17beta-estradiol 17-dehydrogenase / 3beta-hydroxysteroid 3-dehydrogenase: HSD17B7 (138995629).
10) 4alpha-Methylzymosterol => 4alpha-Carboxy-5alpha-cholesta-8,24-dien-3beta-ol. 4alpha-Methylzymosterol + 6 Ferrocytochrome b5 + 3 Oxygen + 6 H+ <=> 4alpha-Carboxy-5alpha-cholesta-8,24-dien-3beta-ol + 6 Ferricytochrome b5 + 4 H2O (R12403, EC 1.14.18.9). Catalysed by methylsterol monooxygenase: MSMO1.
11) 4alpha-Carboxy-5alpha-cholesta-8,24-dien-3beta-ol => Zymosterone. 4alpha-Carboxy-5alpha-cholesta-8,24-dien-3beta-ol + NADP+ <=> Zymosterone + NADPH + H+ + CO2 (R12404, EC 1.1.1.170). Catalysed by sterol-4alpha-carboxylate 3-dehydrogenase (decarboxylating): NSDHL.
12) Zymosterone => Zymosterol. Zymosterone + NADPH + H+ <=> Zymosterol + NADP+ (R12405, EC 1.1.1.270). Catalysed by 17beta-estradiol 17-dehydrogenase / 3beta-hydroxysteroid 3-dehydrogenase: HSD17B7.
13) Zymosterol <=> 5alpha-Cholest-8-en-3beta-ol. Zymosterol + NADPH + H+ <=> 5alpha-Cholest-8-en-3beta-ol + NADP+ (R07498, EC 1.3.1.72). Catalysed by Delta24-sterol reductase: DHCR24 (139003404).
14) 5alpha-Cholest-8-en-3beta-ol => Lathosterol. Reaction R03353. No gene is listed for this step.
15) Lathosterol => 7-Dehydrocholesterol. Lathosterol + 2 Ferrocytochrome b5 + Oxygen + 2 H+ <=> 7-Dehydrocholesterol + 2 Ferricytochrome b5 + 2 H2O (R07215, EC 1.14.19.20). Catalysed by Delta7-sterol 5-desaturase: SC5D (138997933).
16) 7-Dehydrocholesterol => Cholesterol. Cholesterol + NAD+ <=> 7-Dehydrocholesterol + NADH + H+ (R01451, EC 1.3.1.21). Catalysed by 7-dehydrocholesterol reductase: DHCR7 (139018561). Alternatively: Cholesterol + NADP+ <=> 7-Dehydrocholesterol + NADPH + H+ (R01456, EC 1.3.1.21). Catalysed by 7-dehydrocholesterol reductase: DHCR7.

## Further reactions
* Obtusifoliol => 4alpha-Methyl-5alpha-ergosta-8,14,24(28)-trien-3beta-ol. Obtusifoliol + 3 [Reduced NADPH---hemoprotein reductase] + 3 Oxygen <=> 4alpha-Methyl-5alpha-ergosta-8,14,24(28)-trien-3beta-ol + Formate + 3 [Oxidized NADPH---hemoprotein reductase] + 4 H2O (R05731, EC 1.14.14.154). Catalysed by sterol 14alpha-demethylase: CYP51A1.
* 4alpha-Methyl-5alpha-ergosta-8,14,24(28)-trien-3beta-ol => 4alpha-Methylfecosterol. 4alpha-Methyl-5alpha-ergosta-8,14,24(28)-trien-3beta-ol + NADPH + H+ <=> 4alpha-Methylfecosterol + NADP+ (R07483, EC 1.3.1.70). Catalysed by Delta14-sterol reductase: TM7SF2.
* Delta7-Avenasterol => 5-Dehydroavenasterol. Delta7-Avenasterol + 2 Ferrocytochrome b5 + Oxygen + 2 H+ <=> 5-Dehydroavenasterol + 2 Ferricytochrome b5 + 2 H2O (R07486, EC 1.14.19.20). Catalysed by Delta7-sterol 5-desaturase: SC5D.
* 5-Dehydroavenasterol <=> Isofucosterol (R07487, EC 1.3.1.21). Catalysed by 7-dehydrocholesterol reductase: DHCR7.
* Isofucosterol => beta-Sitosterol. Isofucosterol + NADPH + H+ <=> beta-Sitosterol + NADP+ (R07488, EC 1.3.1.-). Catalysed by Delta24-sterol reductase: DHCR24.
* Episterol => 5-Dehydroepisterol. Episterol + 2 Ferrocytochrome b5 + Oxygen + 2 H+ <=> 5-Dehydroepisterol + 2 Ferricytochrome b5 + 2 H2O (R07491, EC 1.14.19.20). Catalysed by Delta7-sterol 5-desaturase: SC5D.
* 5-Dehydroepisterol <=> 24-Methylenecholesterol (R07492, EC 1.3.1.21). Catalysed by 7-dehydrocholesterol reductase: DHCR7.
* 24-Methylenecholesterol => Campesterol. 24-Methylenecholesterol + NADPH + H+ <=> Campesterol + NADP+ (R07493, EC 1.3.1.-). Catalysed by Delta24-sterol reductase: DHCR24.
* Episterol => 5,7,24(28)-Ergostatrienol. Episterol + 2 Ferrocytochrome b5 + Oxygen + 2 H+ <=> 5,7,24(28)-Ergostatrienol + 2 Ferricytochrome b5 + 2 H2O (R07505). Catalysed by Delta7-sterol 5-desaturase: SC5D.
* 24-Methylenecholesterol => 24-epi-Campesterol. 24-Methylenecholesterol + NADPH + H+ <=> 24-epi-Campesterol + NADP+ (R11096, EC 1.3.1.-). Catalysed by Delta24-sterol reductase: DHCR24.
* Lanosterol <=> 24,25-Dihydrolanosterol. Lanosterol + NADPH + H+ <=> 24,25-Dihydrolanosterol + NADP+ (R03689, EC 1.3.1.72). Catalysed by Delta24-sterol reductase: DHCR24.
* Lanosterol => 4,4-Dimethyl-5alpha-cholesta-8,14,24-trien-3beta-ol. Lanosterol + 6 Reduced ferredoxin + 6 H+ + 3 Oxygen <=> 4,4-Dimethyl-5alpha-cholesta-8,14,24-trien-3beta-ol + Formate + 6 Oxidized ferredoxin + 4 H2O (R12323, EC 1.14.15.36). Catalysed by sterol 14alpha-demethylase: CYP51A1.
* 14-Demethyllanosterol <=> 4,4-Dimethyl-5alpha-cholesta-8-en-3beta-ol. 14-Demethyllanosterol + NADPH + H+ <=> 4,4-Dimethyl-5alpha-cholesta-8-en-3beta-ol + NADP+ (R07499, EC 1.3.1.72). Catalysed by Delta24-sterol reductase: DHCR24.
* 7-Dehydrodesmosterol <=> 7-Dehydrocholesterol. 7-Dehydrodesmosterol + NADPH + H+ <=> 7-Dehydrocholesterol + NADP+ (R07507, EC 1.3.1.72). Catalysed by Delta24-sterol reductase: DHCR24.
* Lathosterol <=> 5alpha-Cholesta-7,24-dien-3beta-ol. Lathosterol + NADP+ <=> 5alpha-Cholesta-7,24-dien-3beta-ol + NADPH + H+ (R05703, EC 1.3.1.72). Catalysed by Delta24-sterol reductase: DHCR24.
* Cholesterol <=> Desmosterol. Cholesterol + NADP+ <=> Desmosterol + H+ + NADPH (R01457, EC 1.3.1.72). Catalysed by Delta24-sterol reductase: DHCR24.
* Cholesterol <=> Cholesterol ester. Acyl-CoA + Cholesterol <=> CoA + Cholesterol ester (R01461, EC 2.3.1.26). Catalysed by sterol O-acyltransferase: SOAT1 (138995600), SOAT2 (139007096).
* Cholesterol ester => Cholesterol. Cholesterol ester + H2O <=> Cholesterol + Fatty acid (R01462, EC 3.1.1.13). Catalysed by lysosomal acid lipase/cholesteryl ester hydrolase: LIPA (139021904).
* Calcidiol => Secalciferol. Calcidiol + 2 Reduced adrenal ferredoxin + 2 H+ + Oxygen <=> Secalciferol + 2 Oxidized adrenal ferredoxin + H2O (R09516, EC 1.14.15.16). Catalysed by vitamin D3 24-hydroxylase: CYP24A1 (139013612).
* Calcitriol => Calcitetrol. Calcitriol + 2 Reduced adrenal ferredoxin + 2 H+ + Oxygen <=> Calcitetrol + 2 Oxidized adrenal ferredoxin + H2O (R09515, EC 1.14.15.16). Catalysed by vitamin D3 24-hydroxylase: CYP24A1.

The pathway described above: Steroid biosynthesis - Myotis yumanensis (Yuma myotis)
KEGG pathway myum00100
Class: Metabolism > Lipid metabolism

## Modules complete in this genome
* Cholecalciferol biosynthesis (M00103)
